Phosphatidylglycerol biosynthesis in Companilactobacillus bobalius DSM 19674

Class: Phospholipid metabolism. Proteins placed by automatic annotation (unreviewed entries).

Sub-pathway: phosphatidylglycerol from CDP-diacylglycerol
Step 1 of 2: CDP-diacylglycerol--glycerol-3-phosphate 1-phosphatidyltransferase (EC 2.7.8.5). Genes: FC78_GL002709 (A0A0R1KPE8)
  a CDP-1,2-diacyl-sn-glycerol + sn-glycerol 3-phosphate = a 1,2-diacyl-sn-glycero-3-phospho-(1'-sn-glycero-3'-phosphate) + CMP + H(+) [RHEA:12593]
